Thiamine metabolism in Pasteurella canis
Subsystem of 753.27 (emmamglass/PATHGENN), a genome-scale metabolic model of Pasteurella canis. It holds 10 reactions and 11 genes.
The model file names no subsystems; reactions are grouped by the subsystem or pathway that their identifiers have in BiGG, VMH, KEGG or MetaCyc, so a group may be only a fragment of its pathway.
The model names genes by KEGG entries, such as mthd:A3224_15630. These are probably homologs, not this organism's own genes.

- 4-Methyl-5--2-hydroxyethyl-thiazole + ATP <-> 4-Methyl-5--2-phosphoethyl-thiazole + ADP + H+ in the cytosol. Hydroxyethylthiazole Kinase (EC 2.7.1.50), encoded by pdag:4362423_01618.
- 4-Amino-2-methyl-5-diphosphomethylpyrimidine + H+ + 4-Methyl-5--2-phosphoethyl-thiazole <-> Thiamine phosphate + PPi in the cytosol. Tmp-Ppase (EC 2.5.1.3), encoded by pdag:4362423_01620.
- ADP + Thiamine phosphate -> ATP + Thiamin in the cytosol. ATP:thiamine phosphotransferase (EC 2.7.1.89), encoded by mthd:A3224_15630.
- H2O + Thiamine phosphate -> Phosphate + H+ + Thiamin in the cytosol. Rxnqt-4191.D (EC 3.1.3.-, 3.1.3.100, 3.1.3.2), encoded by llm:llmg_1854 or pdag:4362423_00567 or psuu:Psuf_007680.
- ATP + Thiamine phosphate -> ADP + TPP in the cytosol. ATP:thiamin-phosphate phosphotransferase (EC 2.7.4.16), encoded by pmu:PM0729.
- H2O + TPP <-> Phosphate + H+ + Thiamine phosphate in the cytosol. Thiamin Diphosphate Phosphohydrolase (EC 3.6.1.15), encoded by pdag:4362423_00567 or psuu:Psuf_007680.
- Toxopyrimidine + 4-Methyl-5--2-hydroxyethyl-thiazole -> Thiamin + H2O in the cytosol. Thiamin Hydrolase (EC 3.5.99.2), encoded by pdag:4362423_01616.
- ATP + Toxopyrimidine <-> ADP + H+ + 4-Amino-5-phosphomethyl-2-methylpyrimidine in the cytosol. Hydroxymethylpyrimidine Kinase (Phosphorylating) (EC 2.7.1.49), encoded by pdt:Prede_1751 or pdag:4362423_01619.
- 4-Amino-5-phosphomethyl-2-methylpyrimidine + ATP <-> ADP + 4-Amino-2-methyl-5-diphosphomethylpyrimidine in the cytosol. Hydroxymethylpyrimidine Phosphokinase (EC 2.7.4.7), encoded by pdt:Prede_1751 or pdag:4362423_01619.
- Pyruvate + H+ + Glyceraldehyde3-phosphate -> CO2 + 1-deoxy-D-xylulose5-phosphate in the cytosol. 1-Deoxy-D-Xylulose-5-Phosphate Synthase (EC 2.2.1.7), encoded by pmu:PM0532.